Pathway: Aminobenzoate degradation - Acidiferrobacter thiooxydans
KEGG pathway aty00627
Organism: Acidiferrobacter thiooxydans (Prokaryotes > Bacteria > other Gammaproteobacteria > Acidiferrobacter)
Genes are placed on KEGG's reference pathway by orthology. The organism may not use every step.
Only part of this genome's gene assignments is listed here.
Class: Metabolism > Xenobiotics biodegradation and metabolism

Reactions:
Benzoyl phosphate => Benzoate. Benzoyl phosphate + H2O <=> Benzoate + Orthophosphate (R01421, EC 3.6.1.7). Catalysed by acylphosphatase: A9R16_012260.
